Lysine degradation - Caulobacter henricii
KEGG pathway chq00310
Organism: Caulobacter henricii (Prokaryotes > Bacteria > Alphaproteobacteria > Caulobacter)
Projected from a reference pathway through KEGG orthologs, so not all of it need apply to this organism.
Class: Metabolism > Amino acid metabolism

Reactions
- 5-Oxopentanoate <=> Glutarate. 5-Oxopentanoate + NAD+ + H2O <=> Glutarate + NADH + H+ (R02401, EC 1.2.1.20). Catalysed by succinate-semialdehyde dehydrogenase / glutarate-semialdehyde dehydrogenase: gabD (AQ619_14540).
- Crotonoyl-CoA => (S)-3-Hydroxybutanoyl-CoA. (S)-3-Hydroxybutanoyl-CoA <=> Crotonoyl-CoA + H2O (R03026, EC 4.2.1.17). Catalysed by 3-hydroxyacyl-CoA dehydrogenase / enoyl-CoA hydratase / 3-hydroxybutyryl-CoA epimerase: AQ619_16785.
- (S)-3-Hydroxybutanoyl-CoA <=> Acetoacetyl-CoA. (S)-3-Hydroxybutanoyl-CoA + NAD+ <=> Acetoacetyl-CoA + NADH + H+ (R01975, EC 1.1.1.35). Catalysed by 3-hydroxyacyl-CoA dehydrogenase / enoyl-CoA hydratase / 3-hydroxybutyryl-CoA epimerase: AQ619_16785.
- Acetoacetyl-CoA => Acetyl-CoA. 2 Acetyl-CoA <=> CoA + Acetoacetyl-CoA (R00238, EC 2.3.1.9). Catalysed by acetyl-CoA C-acetyltransferase: AQ619_13235, AQ619_05740, AQ619_09685, AQ619_03580, AQ619_02370, AQ619_16200, AQ619_08375, AQ619_16780.
- L-Lysine <=> D-Lysine (R00460, EC 5.1.1.10). Catalysed by amino-acid racemase: AQ619_15355.
- Delta1-Piperideine-2-carboxylate => L-Pipecolate. L-Pipecolate + NADP+ <=> Delta1-Piperideine-2-carboxylate + NADPH + H+ (R02203, EC 1.5.1.21). Catalysed by delta1-piperideine-2-carboxylate reductase: AQ619_05605.
- L-2-Aminoadipate 6-semialdehyde <=> L-2-Aminoadipate (R13037). Catalysed by L-aminoadipate-semialdehyde dehydrogenase: AQ619_10280.
- [Dihydrolipoyllysine-residue succinyltransferase] S-glutaryldihydrolipoyllysine => Glutaryl-CoA. Glutaryl-CoA + Enzyme N6-(dihydrolipoyl)lysine <=> CoA + [Dihydrolipoyllysine-residue succinyltransferase] S-glutaryldihydrolipoyllysine (R02571, EC 2.3.1.61). Catalysed by 2-oxoglutarate dehydrogenase E2 component (dihydrolipoamide succinyltransferase): AQ619_15615.
- Enzyme N6-(dihydrolipoyl)lysine => Enzyme N6-(lipoyl)lysine. Enzyme N6-(dihydrolipoyl)lysine + NAD+ <=> Enzyme N6-(lipoyl)lysine + NADH + H+ (R07618, EC 1.8.1.4). Catalysed by dihydrolipoyl dehydrogenase: AQ619_15590, AQ619_08890.
- L-Lysine <=> (3S)-3,6-Diaminohexanoate (R00461, EC 5.4.3.2). Catalysed by lysine 2,3-aminomutase: AQ619_02760.
- D-Lysine <=> 6-Amino-2-oxohexanoate. D-Lysine + 2-Oxo acid <=> 6-Amino-2-oxohexanoate + D-Amino acid (R02851, EC 2.6.1.21). Catalysed by D-alanine transaminase: AQ619_08825.
- 4-Trimethylammoniobutanal => 4-Trimethylammoniobutanoate. 4-Trimethylammoniobutanal + NAD+ + H2O <=> 4-Trimethylammoniobutanoate + NADH + H+ (R03283, EC 1.2.1.3). Catalysed by aldehyde dehydrogenase (NAD+): AQ619_01955.
